# Photosynthesis > calvin cycle > ribulose-1,5-bisphosphat carboxylase/oxygenase (RuBisCo) activity > RuBisCo assembly > assembly factor (RbcX)

Organism: Calamus simplicifolius
Source: MapMan bin assignment (PLAZA 5.0)

Genes assigned to this bin (8):
CALSI_Maker00006235, CALSI_Maker00006239, CALSI_Maker00017638, CALSI_Maker00023747, CALSI_Maker00026144, CALSI_Maker00028285, CALSI_Maker00030108, CALSI_Maker00031415

Identifier: 1.2.1.2.4
Parent bin: Photosynthesis > calvin cycle > ribulose-1,5-bisphosphat carboxylase/oxygenase (RuBisCo) activity > RuBisCo assembly
